Organism: Elaeis guineensis
Source: MapMan bin assignment (PLAZA 5.0)

Genes assigned to this bin (2):
- p5.00_sc00036_p0072
- p5.00_sc00133_p0003

MapMan bin: RNA biosynthesis > RNA polymerase II-dependent transcription > transcription co-activation > TAF module shared with SAGA/TFIId complexes > component TAF9
Identifier: 15.3.4.1.3
Parent bin: RNA biosynthesis > RNA polymerase II-dependent transcription > transcription co-activation > TAF module shared with SAGA/TFIId complexes
